2817476.3 (emmamglass/ProbioticsAndWomensHealth), a genome-scale metabolic model of Bacillus sanguinis: subsystems with one or two reactions
The model file names no subsystems; reactions are grouped by the subsystem or pathway that their identifiers have in BiGG, VMH, KEGG or MetaCyc, so a group may be only a fragment of its pathway.
Identifiers like bwd:CT694_06815 are KEGG genes, often of other species, which seem to stand in for this genome's matching genes.

superpathway of cytosolic glycolysis (plants), pyruvate dehydrogenase and TCA cycle
1. 2-Oxoglutarate dehydrogenase complex (rxn17745_c), EC 1.2.1.M9, 1.2.4.2, 1.8.1.4
   2-Oxoglutarate + NAD + CoA <=> CO2 + Succinyl-CoA + NADH  (cytosol)
   Genes: bwd:CT694_06815 or btc:CT43_CH1192 or ban:BA_4181 or bwd:CT694_22410 or grc:GI584_10235 or btk:BT9727_2536

molybdenum cofactor biosynthesis
1. ATP:molybdopterin adenylyltransferase (rxn16574_c), EC 2.7.7.75
   Molybdopterin + ATP <=> 5'-O-{[({[(5aR,8R,9aR)-2-amino-4-oxo-6-sulfanyl-7-sulfido-3,5,5a,8,9a,10-hexahydro-4H-pyrano[3,2-g]pteridin-8-yl]methoxy}phosphinato)oxy]phosphinato}adenosine + PPi  (cytosol)
   Genes: ban:BA_5014
2. Adenylyl-Molybdopterin:Molybdate Molybdate Transferase (Amp-Forming) (rxn16583_c), EC 2.10.1.1
   Molybdate + 5'-O-{[({[(5aR,8R,9aR)-2-amino-4-oxo-6-sulfanyl-7-sulfido-3,5,5a,8,9a,10-hexahydro-4H-pyrano[3,2-g]pteridin-8-yl]methoxy}phosphinato)oxy]phosphinato}adenosine + H+ <=> Mo-molybdopterin + H2O + AMP  (cytosol)
   Genes: bcon:NL30_23275 or sfr:Sfri_3921 or bthu:YBT1518_11750 or btm:MC28_4001 or iva:Isova_2221 or lxl:KDY119_02433 or aai:AARI_04680 or dde:Dde_3228 or bwd:CT694_18965

Phenylpropanoid biosynthesis
1. S-Adenosyl-L-Methionine:Caffeoyl-Coa 3-O-Methyltransferase (rxn33703_c), EC 2.1.1.104
   5-Hydroxyferuloyl-CoA + S-Adenosyl-L-methionine <=> Sinapoyl-CoA + S-Adenosyl-homocysteine + H+  (cytosol)
   Genes: mpro:BJP34_17235 or niw:Nisw_01010 or bce:BC4378
2. Beta-D-Glucosyl-2-Coumarinate Glucohydrolase (rxn33569_c), EC 3.2.1.21
   beta-D-Glucosyl-2-coumarinate + H2O <=> 2-Coumarinate + beta-D-Glucose  (cytosol)
   Genes: now:GBF35_11770

Polyketide sugar unit biosynthesis
1. dTDP-4-amino-4,6-dideoxy-D-glucose:2-oxoglutarate aminotransferase (rxn01999_c), EC 2.6.1.33
   dTDP-4-amino-4,6-dideoxy-D-glucose + 2-Oxoglutarate <=> dTDP-4-oxo-6-deoxy-D-glucose + L-Glutamate  (cytosol)
   Genes: stre:GZL_03714

C5-Branched dibasic acid metabolism
1. Itaconate--CoA ligase (ADP-forming) (rxn30152_c), EC 6.2.1.5
   Itaconate + ATP + CoA <=> Itaconyl-CoA + ADP + Phosphate  (cytosol)
   Genes: ban:BA_3973 or bca:BCE_3878

Biosynthesis of unsaturated fatty acids
1. rxn07573 (rxn07573_c), EC 1.1.1.-
   3-Oxostearoyl-CoA + NADPH + H+ <=> 3-Hydroxystearoyl-CoA + NADP  (cytosol)
   Genes: pchi:PC41400_26420 or btro:FJR70_22665 or ban:BA_3921 or dwd:DSCW_59070 or lys:LBYS11_11895 or bcef:BcrFT9_03668 or bcu:BCAH820_1886 or bah:BAMEG_2632 or bwd:CT694_20725 or bcr:BCAH187_A3239 or bah:BAMEG_1020 or ttk:TST_0723 or dwd:DSCW_59060 or bcx:BCA_3419 or med:MELS_0070

glycerol degradation V
1. Phosphoenolpyruvate:glycerone phosphotransferase (rxn00745_c), EC 2.7.1.121
   Phosphoenolpyruvate + Glycerone => Pyruvate + Glycerone-phosphate  (cytosol)
   Genes: arca:HC352_05765 or oan:Oant_4071 or ara:Arad_7536 or alf:CFBP5473_16445

superpathway of seleno-compound metabolism
1. O3-Acetyl-L-serine acetate-lyase (adding hydrogen sulfide) (rxn35480_c), EC 2.5.1.47
   O-Acetyl-L-serine + Selenide <=> Selenocysteine + Acetate  (cytosol)
   Genes: ban:BA_0067 or cml:BN424_58 or pfla:Pflav_073950 or cbut:ATN24_11125 or bcr:BCAH187_A1954

Retinol metabolism
1. Retinol Dehydrogenase (rxn32074_c), EC 1.1.1.1, 1.1.1.105
   Retinol + NAD <=> Retinal + NADH + H+  (cytosol)
   Genes: bca:BCE_3145 or bcr:BCAH187_A3528 or bmyo:BG05_3771 or btk:BT9727_0165 or reh:H16_B1699 or bcz:BCE33L3221 or bca:BCE_2604 or bcr:BCAH187_C0241 or bcx:BCA_2306 or bpe:BP0777 or ene:ENT_01630 or trb:HB776_18375 or bcef:BcrFT9_02038

Lipoic acid metabolism
1. ATP:lipoate adenylyltransferase (rxn15699_c), EC 2.7.7.63
   (R)-Lipoic acid + ATP => PPi + Lipoyl-AMP  (cytosol)
   Genes: chy:CHY_0495 or spoa:EQM13_12050 or btf:YBT020_06145
2. rxn07585 (rxn07585_c), EC 2.7.7.63
   Lipoyl-AMP + Apoprotein <=> Protein N6-(lipoyl)lysine + AMP + 2 H+  (cytosol)
   Genes: chy:CHY_0495 or spoa:EQM13_12050 or btf:YBT020_06145

beta-alanine biosynthesis II
1. Propionate--Coa Ligase (rxn28089_c), EC 6.2.1.1, 6.2.1.17
   ATP + CoA + Propionate => Propionyl-CoA + PPi + AMP + H+  (cytosol)
   Genes: btl:BALH_2294 or bal:BACI_c46410 or bcr:BCAH187_A4797

Caprolactam degradation
1. N-cyclohexylformamide hydro-lyase (rxn04023_c), EC 4.2.1.103
   N-Cyclohexylformamide + H+ <=> Cyclohexyl isocyanide + H2O  (cytosol)
   Genes: sip:N597_07555 or afi:Acife_1491 or asui:ASUIS_1800 or scz:ABE83_03755 or atp:ATR_0560 or ski:D7D50_04900
2. epsilon-Caprolactone lactonohydrolase (rxn02663_c), EC 3.1.1.-, 3.1.1.17
   2-Oxepanone + H2O => 6-Hydroxyhexanoate + H+  (cytosol)
   Genes: lmoi:VV02_08280 or lmoi:VV02_16325

base-degraded thiamine salvage
1. 4-amino-5-aminomethyl-2-methylpyrimidine aminohydrolase (rxn16839_c), EC 3.5.99.2
   NH3 + Toxopyrimidine => (4-amino-2-methylpyrimidin-5-yl)methanaminium + H2O + H+  (cytosol)
   Genes: ban:BA_0725 or btro:FJR70_06195

pyruvate fermentation to acetate and lactate I
1. Pyruvate Dehydrogenase (rxn30418_c), EC 1.2.1.-, 1.2.1.M10, 1.2.4.1
   NAD + CoA + Pyruvate <=> NADH + CO2 + Acetyl-CoA  (cytosol)
   Genes: bwd:CT694_21350 or ban:BA_4184 or dor:Desor_4331 or ban:BA_4181 or bwd:CT694_22410 or grc:GI584_10235 or btk:BT9727_2536 or ban:BA_4183 or bca:BCE_2802 or ppd:Ppro_1027

S-methyl-5'-thioadenosine degradation III
1. S-Methyl-5'-Thioadenosine Amidohydrolase (rxn16503_c), EC 3.5.4.31
   H2O + H+ + 5-Methylthioadenosine <=> 5'-Deoxy-5'-methylthioinosine + NH3  (cytosol)
   Genes: bby:CY96_08455 or pbd:PBOR_06070 or beo:BEH_07065

Biosynthesis of ansamycins
1. 1-deoxy-1-imino-D-erythrose 4-phosphate synthase (rxn38499_c), EC 2.2.1.1
   Aminofructose 6-phosphate + ribose-5-phosphate <=> Iminoerythrose 4-phosphate + Sedoheptulose7-phosphate  (cytosol)
   Genes: bcr:BCAH187_A3413 or bwd:CT694_19570 or apv:Apar_0129

Carbon fixation in photosynthetic organisms
1. Transketolase, Putative (rxn31366_c), EC 2.2.1.1
   D-fructose-6-phosphate + Glyceraldehyde3-phosphate <=> D-Xylulose5-phosphate + D-Erythrose4-phosphate  (cytosol)
   Genes: bcr:BCAH187_A3413 or bwd:CT694_19570 or apv:Apar_0129
2. Sedoheptulose 1,7-Bisphosphate D-Glyceraldehyde-3-Phosphate-Lyase (rxn31868_c), EC 4.1.2.-, 4.1.2.13
   Glycerone-phosphate + D-Erythrose4-phosphate <=> Sedoheptulose 1,7-bisphosphate  (cytosol)
   Genes: bcg:BCG9842_B5494

Sesquiterpenoid and triterpenoid biosynthesis
1. squalene mutase (cyclizing) (rxn05071_c), EC 4.2.1.129
   Supraene + H2O => 22-Hopanol  (cytosol)
   Genes: pca:Pcar_0355 or noe:CLI64_14195 or pbor:BSF38_04488
2. squalene mutase (cyclizing) (rxn05070_c), EC 5.4.99.17
   Supraene => Diploptene  (cytosol)
   Genes: pca:Pcar_0355 or noe:CLI64_14195 or pbor:BSF38_04488

cyanate degradation
1. Carbonic acid hydro-lyase (rxn37640_c), EC 4.2.1.1
   H+ + H2CO3 <=> H2O + CO2  (cytosol)
   Genes: bcg:BCG9842_B0014 or asip:AQUSIP_11000 or bty:Btoyo_2035 or alg:AQULUS_11450

Steroid biosynthesis
1. cholesterol ester acylhydrolase (rxn01066_c), EC 3.1.1.13
   Cholesterol ester + H2O <=> Cholesterol + Carboxylic acid + H+  (cytosol)
   Genes: amac:MASE_11915 or ome:OLMES_3852

Steroid hormone biosynthesis
1. Estrone 3-sulfate sulfohydrolase (rxn02798_c), EC 3.1.6.1, 3.1.6.2
   Estrone 3-sulfate + H2O => Estrone + Sulfate + H+  (cytosol)
   Genes: vir:X953_15095

enterobacterial common antigen biosynthesis
1. Udp-N-Acetyl-D-Glucosamine:Undecaprenyl-Phosphate N-Acetyl-D-Glucosamine Phosphotransferase (rxn08040_c), EC 2.7.8.33
   UDP-N-acetylglucosamine + Undecaprenylphosphate <=> Undecaprenyl diphospho N-acetyl-glucosamine + UMP  (cytosol)
   Genes: bwd:CT694_27985 or bun:Bun01g_12450

Carbon fixation pathways in prokaryotes
1. Propanoyl-Coa:Nadp+ 2-Oxidoreductase, Nucleus (rxn35427_c), EC 1.3.1.-, 1.3.1.84
   NADP + Propionyl-CoA <=> NADPH + H+ + Acrylyl-CoA  (cytosol)
   Genes: bal:BACI_c08140
2. Nadh-Dependent Fumarate Reductase (rxn27866_c), EC 1.3.1.6
   NAD + Succinate <=> NADH + H+ + Fumarate  (cytosol)
   Genes: aae:aq_835

Arachidonic acid metabolism
1. Glutathione: 15-HPETE oxidoreductase (rxn04841_c), EC 1.11.1.9
   15(S)-HPETE + 2 GSH => Oxidized glutathione + 15(S)-HETE + H2O  (cytosol)
   Genes: btro:FJR70_08985 or fib:A6C57_19425
2. Glutathione: 5-HPETE oxidoreductase (rxn04840_c), EC 1.11.1.9
   5(S)-HPETE + 2 GSH => 5-HETE + H2O + Oxidized glutathione  (cytosol)
   Genes: btro:FJR70_08985 or fib:A6C57_19425

Aminoacyl-tRNA biosynthesis
1. Glu-Trna(Gln):L-Glutamine Amido-Ligase(Adp-Forming) (rxn10534_c), EC 6.3.5.7
   Glu-tRNA(Gln) + H2O + ATP + L-Glutamine <=> Gln-tRNA(Gln) + ADP + Phosphate + L-Glutamate + H+  (cytosol)
   Genes: bcb:BCB4264_A0367 or bce:BC0352 or ban:BA_0320
2. Asp-tRNA(Asn):L-glutamine amido-ligase (ADP-forming) (rxn11595_c), EC 6.3.5.6
   Asn-tRNA(Asn) + ADP + Phosphate + L-Glutamate + 2 H+ <=> Asp-tRNA(Asn) + H2O + ATP + L-Glutamine  (cytosol)
   Genes: bcb:BCB4264_A0367 or bce:BC0352 or ban:BA_0320

Ethylbenzene degradation
1. R05506 (rxn33363_c), EC 2.3.1.-, 2.3.1.16
   Benzoyl acetyl-CoA + CoA <=> Benzoyl-CoA + Acetyl-CoA  (cytosol)
   Genes: bcef:BcrFT9_03999

Isoflavonoid biosynthesis
1. 2',7-dihydroxy-4',5'-methylenedioxyisoflavone reductase (rxn38372_c), EC 1.3.1.45
   Vestitone + NADP <=> 2'-Hydroformononetin + NADPH + 2 H+  (cytosol)
   Genes: play:DNR44_016845 or btb:BMB171_C2740

D-Arginine and D-ornithine metabolism
1. D-Arginine:2-oxoglutarate aminotransferase (rxn06281_c), EC 2.6.1.21
   D-Arginine + 2-Oxo acid <=> 2-Oxo-5-guanidinopentanoate + D-Amino acid  (cytosol)
   Genes: btk:BT9727_2039 or bcu:BCAH820_5323
2. D-Ornithine:2-oxoglutarate aminotransferase (rxn06168_c), EC 2.6.1.21
   D-Ornithine + 2-Oxo acid <=> 2-Oxo-5-aminovalerate + D-Amino acid  (cytosol)
   Genes: btk:BT9727_2039 or bcu:BCAH820_5323

Cyanoamino acid metabolism
1. (R)-Prunasin beta-D-glucohydrolase (rxn15343_c), EC 3.2.1.118
   H2O + (R)-Prunasin <=> Mandelonitrile + ALPHA-D-GLUCOSE  (cytosol)
   Genes: now:GBF35_11770
2. amygdalin beta-glucosidase (rxn15387_c), EC 3.2.1.117
   (R)-Prunasin + ALPHA-D-GLUCOSE <=> (R)-Amygdalin + H2O  (cytosol)
   Genes: now:GBF35_11770

N-Glycan biosynthesis
1. Dolichyl-phosphate beta-glucosyltransferase (rxn31867_c), EC 2.4.1.117
   UDP-glucose + H+ + Dolichyl phosphate <=> Dolichyl beta-D-glucosyl phosphate + UDP  (cytosol)
   Genes: pef:A7E78_03505
2. GDPmannose:dolichyl-phosphate O-beta-D-mannosyltransferase (rxn05918_c), EC 2.4.1.83
   H+ + GDP-mannose + Dolichyl phosphate <=> Dolichyl phosphate D-mannose + GDP  (cytosol)
   Genes: cob:COB47_0142 or tnu:BD01_2000 or tmc:LMI_1165 or mag:amb1082

Biosynthesis of siderophore group nonribosomal peptides
1. Isochorismate pyruvate-hydrolase (rxn02177_c), EC 3.3.2.1
   H2O + Isochorismate <=> 2,3-Dihydroxy-2,3-dihydrobenzoate + Pyruvate  (cytosol)
   Genes: bcx:BCA_2438
2. (2S,3S)-2,3-dihydro-2,3-dihydroxybenzoate:NAD+ oxidoreductase (rxn38076_c), EC 1.3.1.28
   NAD + 2,3-Dihydroxy-2,3-dihydrobenzoate => 2,3-Dihydroxybenzoate + NADH + H+  (cytosol)
   Genes: bca:BCE_2398

Tetracycline biosynthesis
1. rxn07132 (rxn07132_c), EC 1.1.1.-
   18-Carbamoyl-3,5,7,9,11,13,15,17-octaoxo-octadecanoyl-[acp] + NADH + H+ <=> 18-Carbamoyl-9-hydroxy-3,5,7,11,13,15,17-octaoxo-octadecanoyl-[acp] + NAD  (cytosol)
   Genes: sphd:HY78_22565

acetyl-CoA fermentation to butanoate II
1. (S)-3-Hydroxybutanoyl-CoA:NADP+ oxidoreductase (rxn03861_c), EC 1.1.1.157, 1.1.1.36
   3-Hydroxybutanoyl-CoA + NADP <=> NADPH + H+ + Acetoacetyl-CoA  (cytosol)
   Genes: bcx:BCA_5493

Penicillin and cephalosporin biosynthesis
1. Penicillin amidohydrolase (rxn06112_c), EC 3.5.1.11
   Penam + H2O <=> 6-Aminopenicillanate + Carboxylic acid  (cytosol)
   Genes: bcx:BCA_3364

superpathway of (Kdo)2-lipid A biosynthesis
1. D-Arabinose-5-Phosphate Aldose-Ketose-Isomerase (rxn32044_c), EC 5.3.1.13
   D-Ribulose5-phosphate <=> D-Arabinose5-phosphate  (cytosol)
   Genes: cthi:THC_0239 or mhw:ACT01_04975 or cmu:TC_0679

Puromycin biosynthesis
1. R05677 (rxn25582_c)
   N-Acetylpuromycin + H2O <=> Puromycin + Acetate  (cytosol)
   Genes: ag:CAA63158

citrate lyase activation
1. Atp:3'-Dephospho-Coa 5-Triphosphoribosyltransferase (rxn09320_c), EC 2.4.2.52, 2.7.8.25
   ATP + Dephospho-CoA <=> 2'-(5''-triphosphoribosyl)-3'-dephospho-CoA + Adenine  (cytosol)
   Genes: auh:AWM75_07060

unsaturated, even numbered fatty acid beta-oxidation
1. Atech2 (rxn32636_c), EC 4.2.1.119, 4.2.1.17, 4.2.1.55
   3-Hydroxybutanoyl-CoA <=> H2O + Crotonyl-CoA  (cytosol)
   Genes: dex:HWD60_13890 or bson:S101395_02532

nylon-6 oligomer degradation
1. N-(6-Aminohexanoyl)-6-aminohexanoate amidohydrolase (rxn00044_c), EC 3.5.1.46
   N-(6-Aminohexanoyl)-6-aminohexanoate + H2O <=> 2 Epsilcapramine  (cytosol)
   Genes: arr:ARUE_c40930 or ag:BAA05087

Steroid degradation
1. Cholesterol:Nad+ 3-Oxidoreductase (rxn16758_c), EC 1.1.1.145, 5.3.3.1
   NAD + Cholesterol <=> Cholestenone + NADH + H+  (cytosol)
   Genes: kbs:EPA93_33540
2. Androsta-1,4-Diene-3,17-Dione,Nadh:Oxygen Oxidoreductase (9Alpha-Hydroxylating) (rxn16701_c), EC 1.14.13.142
   1,4-Androstadiene-3,17-dione + NADH + O2 + H+ => 9alpha-Hydroxyandrosta-1,4-diene-3,17-dione + H2O + NAD  (cytosol)
   Genes: gmr:GmarT_59890

ribose phosphorylation
1. D-Ribose Pyranase (rxn11775_c), EC 5.-.-.-, 5.4.99.-, 5.4.99.62
   Ribose <=> beta-D-Ribofuranose  (cytosol)
   Genes: btro:FJR70_25595

trehalose degradation I (low osmolarity)
1. R06113 (rxn15074_c), EC 3.2.1.122, 3.2.1.93
   H2O + Trehalose 6-phosphate <=> beta-D-Glucose + beta-D-Glucose 6-phosphate  (cytosol)
   Genes: bcr:BCAH187_A0761

Tropane, piperidine and pyridine alkaloid biosynthesis
1. (S)-2-Amino-6-Oxohexanoate Hydro-Lyase (Spontaneous) (rxn01664_c), EC 1.4.1.18
   delta1-Piperideine-6-L-carboxylate + H2O + H+ <=> 2-Aminoadipate 6-semialdehyde  (cytosol)
   Genes: anx:ACH33_08980
2. L-Lysine:NAD+ 6-oxidoreductase (deaminating) (rxn00309_c), EC 1.4.1.18
   H2O + NAD + L-Lysine <=> Allysine + NADH + NH3 + H+  (cytosol)
   Genes: anx:ACH33_08980

poly(ribitol phosphate) wall teichoic acid biosynthesis I (B. subtilis)
1. Udp-N-Acetyl-D-Mannosamine:N-Acetyl-Beta-D-Glucosaminyldiphosphoundecaprenol Beta-1,4-N-Acetylmannosaminyltransferase (rxn03852_c), EC 2.4.1.187
   Undecaprenyl diphospho N-acetyl-glucosamine + UDP-N-acetyl-D-mannosamine <=> N-Acetyl-beta-D-mannosaminyl-1,4-N-acetyl-D- glucosaminyldiphosphoundecaprenol + UDP  (cytosol)

nitrate reduction I (denitrification)
1. Trans-Rxn0-239.Cp (rxn09004_c)
   Nitrite [extracellular] + Nitrate [extracellular] <=> Nitrite [cytosol] + Nitrate [cytosol]

rubber biosynthesis
1. Farnesyl Diphosphate:Isopentenyl Diphosphate Farnesyl Cistransferase (rxn03843_c), EC 2.5.1.-
   Isopentenyldiphosphate + Farnesyldiphosphate => trans,trans,cis-Geranylgeranyl diphosphate + PPi + H+  (cytosol)

L-lysine biosynthesis I
1. L-Aspartate-4-Semialdehyde Hydro-Lyase (Adding Pyruvate And Cyclizing) (rxn01644_c), EC 4.2.1.52
   Pyruvate + L-Aspartate4-semialdehyde => Dihydrodipicolinate + 2 H2O + H+  (cytosol)

iron reduction and absorption
1. RXN-9458.ce (rxn25583_c)
   2 Fe2+ [extracellular] <=> 2 Fe2+ [cytosol]

oleoresin monoterpene volatiles biosynthesis
1. (-)-Beta-Phellandrene Synthase (rxn24055_c), EC 4.2.3.52
   Geranyldiphosphate => PPi + H+ + (-)-beta-Phellandrene  (cytosol)